Chromatin organisation > DNA methylation > RNA-directed DNA methylation (RdDM) pathway > ribonuclease (RTL2)
Zoysia japonica ssp. nagirizaki, MapMan bin assignment (PLAZA 5.0)

Identifier: 12.5.1.12
Parent bin: Chromatin organisation > DNA methylation > RNA-directed DNA methylation (RdDM) pathway

Genes assigned to this bin (1):
- Zjn_sc00016.1.g01240.1.sm.mkhc
